MapMan bin: Lipid metabolism > fatty acid biosynthesis > plastidial fatty acid synthase (ptFAS) system > ketoacyl-ACP synthase (ptKAS) activities
Species: Medicago truncatula
Database: MapMan bin assignment (PLAZA 5.0)
Identifier: 5.1.4.2
Parent bin: Lipid metabolism > fatty acid biosynthesis > plastidial fatty acid synthase (ptFAS) system
Child terms with annotated genes: Lipid metabolism > fatty acid biosynthesis > plastidial fatty acid synthase (ptFAS) system > ketoacyl-ACP synthase (ptKAS) activities > ketoacyl-ACP synthase I (3); Lipid metabolism > fatty acid biosynthesis > plastidial fatty acid synthase (ptFAS) system > ketoacyl-ACP synthase (ptKAS) activities > ketoacyl-ACP synthase II (2); Lipid metabolism > fatty acid biosynthesis > plastidial fatty acid synthase (ptFAS) system > ketoacyl-ACP synthase (ptKAS) activities > ketoacyl-ACP synthase III (3)

Lipid metabolism > fatty acid biosynthesis > plastidial fatty acid synthase (ptFAS) system > ketoacyl-ACP synthase (ptKAS) activities > ketoacyl-ACP synthase I (3):
- Medtr1g103020
- Medtr4g096690
- Medtr8g099695

Lipid metabolism > fatty acid biosynthesis > plastidial fatty acid synthase (ptFAS) system > ketoacyl-ACP synthase (ptKAS) activities > ketoacyl-ACP synthase II (2):
Medtr4g124880, Medtr2g043530

Lipid metabolism > fatty acid biosynthesis > plastidial fatty acid synthase (ptFAS) system > ketoacyl-ACP synthase (ptKAS) activities > ketoacyl-ACP synthase III (3):
- Medtr5g009640
- Medtr2g105100
- Medtr4g007180
